Hexose metabolism in Maribellus comscasis

Class: Carbohydrate metabolism. Proteins placed by automatic annotation (unreviewed entries).

Member: aldose 1-epimerase (EC 5.1.3.3). Genes: GM418_15200 (A0A6I6JV64), GM418_26825 (A0A6I6JVK3), GM418_28945 (A0A6I6JYC9), GM418_23400 (A0A6I6JZC4), GM418_21710 (A0A6I6K816)
  alpha-D-glucose = beta-D-glucose [RHEA:10264]
